Acetyl-CoA biosynthesis in Rhizopogon vesiculosus

Class: Metabolic intermediate biosynthesis. Proteins placed by automatic annotation (unreviewed entries).

Sub-pathway: acetyl-CoA from acetate
Step 1 of 2: acetate kinase (EC 2.7.2.1). Genes: AZE42_05498 (A0A1J8R3R8)
  acetate + ATP = acetyl phosphate + ADP [RHEA:11352]
